HSFA7/ HSFA6B-regulatory network-induced by drought and ABA.

Organism: Oryza minuta
Source: Plant Reactome R-OMI-9623703

Inferred computationally, by protein orthology, from the curated rice pathway; names of forms and residue numbers follow that pathway's proteins.

Part of: Response to Drought
Sub-pathways:
- Abscisic acid (ABA) mediated signaling

Participating genes (sub-pathways included) (19): MiLcomp115707_c0_seq1, MiLcomp123892_c0_seq1, MiLcomp125347_c0_seq1, MiLcomp125357_c0_seq1, MiLcomp125828_c0_seq2, MiLcomp135436_c0_seq1, MiLcomp136123_c0_seq1, MiLcomp136123_c0_seq2, MiLcomp136123_c0_seq3, MiLcomp139305_c0_seq1, MiLcomp139512_c0_seq1, MiLcomp139512_c0_seq2, MiLcomp139512_c0_seq3, MiLcomp139512_c0_seq4, MiLcomp139975_c2_seq1, MiLcomp141243_c0_seq1, MiLcomp141243_c0_seq2, MiLcomp141243_c0_seq3, MiLcomp141243_c0_seq5